Organism: Homo sapiens
Evidence: text mining, prediction, high-throughput screens or automatic expansion of pathway diagrams; not curated as such by hand

Text-mined or predicted regulation:
1. Transcription factors without a cited paper, each regulates transcription of [this gene product]: ATF4, ZNF197 [ReMap, DoRothEA confidence D]; CTCF [ENCODE-proximal, PAZAR, DoRothEA confidence D]; CTCFL [ENCODE-proximal]; EGR1, FOXP1, TFAP2C [PAZAR, DoRothEA confidence D]; REST [ENCODE-proximal, HOCOMOCO, JASPAR, ReMap, DoRothEA confidence C]

Target: HPCA
Identifier: P84074
Protein name: Neuron-specific calcium-binding protein hippocalcin